8-amino-7-oxononanoate biosynthesis I in Paragemmobacter aquarius
Subsystem of Gemmobacter-aquarius (paromita98/RECONSTRUCTION-OF-GENOME-SCALE-METABOLIC-MODEL), a genome-scale metabolic model of Paragemmobacter aquarius. It holds 58 reactions and 11 genes.

1. 6-Carboxyhexanoyl-CoA:L-alanine C-carboxyhexanoyltransferase (decarboxylating), EC 2.3.1.47
   H+ + L-Alanine + Pimeloyl-CoA → CO2 + CoA + 8-Amino-7-oxononanoate  (cytosol)
   Genes: NZ_CP028918_1_1103963_1102755
   KEGG R03210; MetaNetX MNXR95854

2. Dodecanoyl-[acyl-carrier protein]:malonyl-CoA C-acyltransferase(decarboxylating, oxoacyl- and enoyl-reducing), EC 1.3.1.9
   H+ + NADH + (2E)-Dodecenoyl-[acp] → NAD + Dodecanoyl-ACP  (cytosol)
   Genes: NZ_CP028918_1_1545898_1545125 or NZ_CP028918_1_2648561_2649319 or NZ_CP028918_1_2679812_2681389 or NZ_CP028918_1_485631_487130
   KEGG R04724; MetaNetX MNXR109080

3. dodecanoyl-[acyl-carrier-protein]:malonyl-[acyl-carrier-protein] C-acyltransferase (decarboxylating), EC 2.3.1.179, 2.3.1.41
   H+ + Dodecanoyl-ACP + Malonyl-acyl-carrierprotein- → CO2 + 3-oxotetradecanoyl-acp + ACP  (cytosol)
   Genes: NZ_CP028918_1_1658668_1657700 or NZ_CP028918_1_1807571_1806372 or NZ_CP028918_1_2268821_2267562 or NZ_CP028918_1_2647274_2648494 or NZ_CP028918_1_2679812_2681389 or NZ_CP028918_1_485631_487130
   KEGG R04726; MetaNetX MNXR109082

4. (3R)-3-Hydroxytetradecanoyl-[acyl-carrier-protein]:NADP+ oxidoreductase, EC 1.1.1.100
   NADP + HMA ⇌ H+ + NADPH + 3-oxotetradecanoyl-acp  (cytosol)
   Genes: NZ_CP028918_1_2271131_2270397 or NZ_CP028918_1_2679812_2681389 or NZ_CP028918_1_485631_487130
   KEGG R04566; MetaNetX MNXR94944

5. (3R)-3-Hydroxybutanoyl-[acyl-carrier-protein] hydro-lyase, EC 4.2.1.59, 4.2.1.58, 4.2.1.60, 4.2.1.61
   (R)-3-Hydroxybutanoyl-[acyl-carrier protein] → H2O + But-2-enoyl-[acyl-carrier protein]  (cytosol)
   Genes: NZ_CP028918_1_2645518_2646021
   KEGG R04428; MetaNetX MNXR94886

6. Butyryl-[acyl-carrier protein]:malonyl-CoA C-acyltransferase(decarboxylating, oxoacyl- and enoyl-reducing), EC 1.3.1.9
   H+ + NADH + But-2-enoyl-[acyl-carrier protein] → NAD + Butyryl-ACP  (cytosol)
   Genes: NZ_CP028918_1_1545898_1545125 or NZ_CP028918_1_2648561_2649319 or NZ_CP028918_1_2679812_2681389 or NZ_CP028918_1_485631_487130
   KEGG R04429; MetaNetX MNXR108883

7. butyryl-[acyl-carrier protein]:malonyl-[acyl-carrier-protein] C-acyltransferase (decarboxylating), EC 2.3.1.179, 2.3.1.41
   H+ + Butyryl-ACP + Malonyl-acyl-carrierprotein- → CO2 + 3-Oxohexanoyl-[acp] + ACP  (cytosol)
   Genes: NZ_CP028918_1_1658668_1657700 or NZ_CP028918_1_1807571_1806372 or NZ_CP028918_1_2268821_2267562 or NZ_CP028918_1_2647274_2648494 or NZ_CP028918_1_2679812_2681389 or NZ_CP028918_1_485631_487130
   KEGG R04952; MetaNetX MNXR109245

8. (3R)-3-Hydroxyhexanoyl-[acyl-carrier-protein]:NADP+ oxidoreductase, EC 1.1.1.100
   NADP + D-3-Hydroxyhexanoyl-[acp] ⇌ H+ + NADPH + 3-Oxohexanoyl-[acp]  (cytosol)
   Genes: NZ_CP028918_1_2271131_2270397 or NZ_CP028918_1_2679812_2681389 or NZ_CP028918_1_485631_487130
   KEGG R04953; MetaNetX MNXR94952

9. 3-hydroxyacyl-[acyl-carrier-protein] dehydratase (n-C4:0), EC 4.2.1.59, 4.2.1.58, 4.2.1.60, 4.2.1.61
   (R)-3-Hydroxyacyl-[acyl-carrier protein] ⇌ H2O + But-2-enoyl-[acyl-carrier protein]  (cytosol)
   Genes: NZ_CP028918_1_2645518_2646021

10. (3R)-3-Hydroxybutanoyl-[acyl-carrier-protein] hydro-lyase, EC 4.2.1.59, 4.2.1.58, 4.2.1.60, 4.2.1.61
   D-3-Hydroxyhexanoyl-[acp] ⇌ H2O + (2E)-Hexenoyl-[acp]  (cytosol)
   Genes: NZ_CP028918_1_2645518_2646021 or NZ_CP028918_1_2679812_2681389 or NZ_CP028918_1_485631_487130
   KEGG R04954; MetaNetX MNXR94887

11. Hexanoyl-[acyl-carrier protein]:malonyl-CoA C-acyltransferase(decarboxylating, oxoacyl- and enoyl-reducing), EC 1.3.1.9
   H+ + NADH + (2E)-Hexenoyl-[acp] → NAD + Hexanoyl-ACP  (cytosol)
   Genes: NZ_CP028918_1_1545898_1545125 or NZ_CP028918_1_2648561_2649319 or NZ_CP028918_1_2679812_2681389 or NZ_CP028918_1_485631_487130
   KEGG R04955; MetaNetX MNXR109246

12. hexanoyl-[acyl-carrier protein]:malonyl-[acyl-carrier-protein] C-acyltransferase (decarboxylating), EC 2.3.1.179, 2.3.1.41
   H+ + Hexanoyl-ACP + Malonyl-acyl-carrierprotein- → CO2 + 3-oxooctanoyl-acp + ACP  (cytosol)
   Genes: NZ_CP028918_1_1658668_1657700 or NZ_CP028918_1_1807571_1806372 or NZ_CP028918_1_2268821_2267562 or NZ_CP028918_1_2647274_2648494 or NZ_CP028918_1_2679812_2681389 or NZ_CP028918_1_485631_487130
   KEGG R04957; MetaNetX MNXR109248

13. (3R)-3-Hydroxyoctanoyl-[acyl-carrier-protein]:NADP+ oxidoreductase, EC 1.1.1.100
   NADP + (R)-3-Hydroxyoctanoyl-[acyl-carrier protein] ⇌ H+ + NADPH + 3-oxooctanoyl-acp  (cytosol)
   Genes: NZ_CP028918_1_2271131_2270397 or NZ_CP028918_1_2679812_2681389 or NZ_CP028918_1_485631_487130
   KEGG R04536; MetaNetX MNXR94953

14. (3R)-3-Hydroxypalmitoyl-[acyl-carrier-protein] hydro-lyase, EC 4.2.1.59, 4.2.1.58, 4.2.1.60, 4.2.1.61
   R-3-hydroxypalmitoyl-acyl-carrierprotein- ⇌ H2O + (2E)-Hexadecenoyl-[acp]  (cytosol)
   Genes: NZ_CP028918_1_2645518_2646021 or NZ_CP028918_1_2679812_2681389 or NZ_CP028918_1_485631_487130
   KEGG R04544; MetaNetX MNXR94881

15. Hexadecanoyl-[acyl-carrier protein]:malonyl-CoA C-acyltransferase(decarboxylating, oxoacyl- and enoyl-reducing), EC 1.3.1.9
   H+ + NADH + (2E)-Hexadecenoyl-[acp] → NAD + hexadecanoyl-acp  (cytosol)
   Genes: NZ_CP028918_1_1545898_1545125 or NZ_CP028918_1_2648561_2649319 or NZ_CP028918_1_2679812_2681389 or NZ_CP028918_1_485631_487130
   KEGG R04969; MetaNetX MNXR109258

16. trans hexadecenoyl-[acp] reductase, EC 1.3.1.9
   H+ + NADH + (2E)-Hexadecenoyl-[acp] → NAD + Palmitoyl-ACP  (cytosol)
   Genes: NZ_CP028918_1_1545898_1545125 or NZ_CP028918_1_2648561_2649319

17. 3-oxoacyl-[acyl-carrier-protein] synthase (n-C18:0), EC 2.3.1.179, 2.3.1.41
   H+ + Malonyl-acyl-carrierprotein- + Palmitoyl-ACP → CO2 + ACP + 3-Oxooctadecanoyl-[acyl-carrier protein]  (cytosol)
   Genes: NZ_CP028918_1_1807571_1806372 or NZ_CP028918_1_2268821_2267562 or NZ_CP028918_1_2647274_2648494

18. 3-oxoacyl-[acyl-carrier-protein] reductase (n-C18:0), EC 1.1.1.100
   H+ + NADPH + 3-Oxooctadecanoyl-[acyl-carrier protein] ⇌ NADP + R-3-Hydroxyoctadecanoyl-acyl-carrierprotein-  (cytosol)
   Genes: NZ_CP028918_1_2271131_2270397

19. 3-hydroxyacyl-[acyl-carrier-protein] dehydratase (n-C18:0), EC 4.2.1.59, 4.2.1.58, 4.2.1.60, 4.2.1.61
   R-3-Hydroxyoctadecanoyl-acyl-carrierprotein- → H2O + trans-octadec-2-enoyl-[acyl-carrier protein]  (cytosol)
   Genes: NZ_CP028918_1_2645518_2646021
   KEGG R07764; MetaNetX MNXR94883

20. (3R)-3-Hydroxybutanoyl-[acyl-carrier-protein] hydro-lyase, EC 4.2.1.59, 4.2.1.58, 4.2.1.60, 4.2.1.61
   (R)-3-Hydroxyoctanoyl-[acyl-carrier protein] → H2O + (2E)-Octenoyl-[acp]  (cytosol)
   Genes: NZ_CP028918_1_2645518_2646021 or NZ_CP028918_1_2679812_2681389 or NZ_CP028918_1_485631_487130
   KEGG R04537; MetaNetX MNXR94888

21. Octanoyl-[acyl-carrier protein]:malonyl-CoA C-acyltransferase(decarboxylating, oxoacyl- and enoyl-reducing), EC 1.3.1.9
   H+ + NADH + (2E)-Octenoyl-[acp] → NAD + Octanoyl-ACP  (cytosol)
   Genes: NZ_CP028918_1_1545898_1545125 or NZ_CP028918_1_2648561_2649319 or NZ_CP028918_1_2679812_2681389 or NZ_CP028918_1_485631_487130
   KEGG R04958; MetaNetX MNXR109249

22. Octanoyl-[acyl-carrier protein]:malonyl-[acyl-carrier-protein] C-acyltransferase (decarboxylating), EC 2.3.1.179, 2.3.1.41
   H+ + Octanoyl-ACP + Malonyl-acyl-carrierprotein- → CO2 + 3-oxodecanoyl-acp + ACP  (cytosol)
   Genes: NZ_CP028918_1_1658668_1657700 or NZ_CP028918_1_1807571_1806372 or NZ_CP028918_1_2268821_2267562 or NZ_CP028918_1_2647274_2648494 or NZ_CP028918_1_2679812_2681389 or NZ_CP028918_1_485631_487130
   KEGG R04960; MetaNetX MNXR109251

23. (3R)-3-Hydroxydecanoyl-[acyl-carrier-protein]:NADP+ oxidoreductase, EC 1.1.1.100
   H+ + NADPH + 3-oxodecanoyl-acp → NADP + (R)-3-Hydroxydecanoyl-[acyl-carrier protein]  (cytosol)
   Genes: NZ_CP028918_1_2271131_2270397 or NZ_CP028918_1_2679812_2681389 or NZ_CP028918_1_485631_487130
   KEGG R04534; MetaNetX MNXR94941

24. (3R)-3-Hydroxybutanoyl-[acyl-carrier-protein] hydro-lyase, EC 4.2.1.59, 4.2.1.58, 4.2.1.60, 4.2.1.61
   (R)-3-Hydroxydecanoyl-[acyl-carrier protein] ⇌ H2O + (2E)-Decenoyl-[acp]  (cytosol)
   Genes: NZ_CP028918_1_2645518_2646021 or NZ_CP028918_1_2679812_2681389 or NZ_CP028918_1_485631_487130
   KEGG R04535; MetaNetX MNXR94876

25. Decanoyl-[acyl-carrier protein]:malonyl-CoA C-acyltransferase(decarboxylating, oxoacyl- and enoyl-reducing), EC 1.3.1.9
   H+ + NADH + (2E)-Decenoyl-[acp] → NAD + Decanoyl-ACP  (cytosol)
   Genes: NZ_CP028918_1_1545898_1545125 or NZ_CP028918_1_2648561_2649319 or NZ_CP028918_1_2679812_2681389 or NZ_CP028918_1_485631_487130
   KEGG R04961; MetaNetX MNXR109252

26. Decanoyl-[acyl-carrier protein]:malonyl-[acyl-carrier-protein] C-acyltransferase (decarboxylating), EC 2.3.1.179, 2.3.1.41
   H+ + Decanoyl-ACP + Malonyl-acyl-carrierprotein- → CO2 + 3-oxododecanoyl-acp + ACP  (cytosol)
   Genes: NZ_CP028918_1_1658668_1657700 or NZ_CP028918_1_1807571_1806372 or NZ_CP028918_1_2268821_2267562 or NZ_CP028918_1_2647274_2648494 or NZ_CP028918_1_2679812_2681389 or NZ_CP028918_1_485631_487130
   KEGG R04963; MetaNetX MNXR109254

27. (3R)-3-Hydroxydodecanoyl-[acyl-carrier-protein]:NADP+ oxidoreductase, EC 1.1.1.100
   NADP + D-3-Hydroxydodecanoyl-[acp] ⇌ H+ + NADPH + 3-oxododecanoyl-acp  (cytosol)
   Genes: NZ_CP028918_1_2271131_2270397 or NZ_CP028918_1_2679812_2681389 or NZ_CP028918_1_485631_487130
   KEGG R04964; MetaNetX MNXR94942

28. (3R)-3-Hydroxypalmitoyl-[acyl-carrier-protein] hydro-lyase, EC 4.2.1.59, 4.2.1.58, 4.2.1.60, 4.2.1.61
   HMA ⇌ H2O + (2E)-Tetradecenoyl-[acp]  (cytosol)
   Genes: NZ_CP028918_1_2645518_2646021 or NZ_CP028918_1_2679812_2681389 or NZ_CP028918_1_485631_487130
   KEGG R04568; MetaNetX MNXR94879

29. Tetradecanoyl-[acyl-carrier protein]:malonyl-CoA C-acyltransferase(decarboxylating, oxoacyl- and enoyl-reducing), EC 1.3.1.9
   H+ + NADH + (2E)-Tetradecenoyl-[acp] → NAD + Myristoyl-ACP  (cytosol)
   Genes: NZ_CP028918_1_1545898_1545125 or NZ_CP028918_1_2648561_2649319 or NZ_CP028918_1_2679812_2681389 or NZ_CP028918_1_485631_487130
   KEGG R04966; MetaNetX MNXR109255

30. Tetradecanoyl-[acyl-carrier protein]:malonyl-[acyl-carrier-protein] C-acyltransferase (decarboxylating), EC 2.3.1.179, 2.3.1.41
   H+ + Myristoyl-ACP + Malonyl-acyl-carrierprotein- → CO2 + 3-oxohexadecanoyl-acp + ACP  (cytosol)
   Genes: NZ_CP028918_1_1658668_1657700 or NZ_CP028918_1_1807571_1806372 or NZ_CP028918_1_2268821_2267562 or NZ_CP028918_1_2647274_2648494 or NZ_CP028918_1_2679812_2681389 or NZ_CP028918_1_485631_487130
   KEGG R04968; MetaNetX MNXR109257

31. (3R)-3-Hydroxypalmitoyl-[acyl-carrier-protein]:NADP+ oxidoreductase, EC 1.1.1.100
   NADP + R-3-hydroxypalmitoyl-acyl-carrierprotein- ⇌ H+ + NADPH + 3-oxohexadecanoyl-acp  (cytosol)
   Genes: NZ_CP028918_1_2271131_2270397 or NZ_CP028918_1_2679812_2681389 or NZ_CP028918_1_485631_487130
   KEGG R04543; MetaNetX MNXR94946

32. (3R)-3-Hydroxybutanoyl-[acyl-carrier protein]:NADP+ oxidoreductase, EC 1.1.1.100
   NADP + (R)-3-Hydroxybutanoyl-[acyl-carrier protein] ⇌ H+ + NADPH + Acetoacetyl-ACP  (cytosol)
   Genes: NZ_CP028918_1_2271131_2270397 or NZ_CP028918_1_2679812_2681389 or NZ_CP028918_1_485631_487130
   KEGG R04533; MetaNetX MNXR94951

33. acyl-[acyl-carrier-protein]:NAD+ oxidoreductase, EC 1.3.1.9
   H+ + NADH + trans-2,3-Dehydroacyl-[acyl-carrier protein] → NAD + Acyl-[acyl-carrier protein]  (cytosol)
   Genes: NZ_CP028918_1_1545898_1545125 or NZ_CP028918_1_2648561_2649319
   KEGG R01403; MetaNetX MNXR106970

34. (3R)-3-Hydroxypalmitoyl-[acyl-carrier protein] hydro-lyase, EC 4.2.1.59, 4.2.1.58, 4.2.1.60, 4.2.1.61
   R-3-hydroxypalmitoyl-acyl-carrierprotein- ⇌ H2O + 2-Hexadecenoyl-[acyl-carrier protein]  (cytosol)
   Genes: NZ_CP028918_1_2645518_2646021

35. rxn07579, EC 1.3.1.9
   H+ + NADH + (2E)-Octadecenoyl-[acp] → NAD + Stearoyl-[acyl-carrier protein]  (cytosol)
   Genes: NZ_CP028918_1_1545898_1545125 or NZ_CP028918_1_2648561_2649319
   KEGG R07765; MetaNetX MNXR111353

36. 3-oxoacyl-[acyl-carrier-protein] synthase (n-C12:1), EC 2.3.1.179, 2.3.1.41
   H+ + Malonyl-acyl-carrierprotein- + cis-dec-3-enoyl-[acyl-carrier protein] → CO2 + ACP + 3-oxo-cis-dodec-5-enoyl-[acyl-carrier protein]  (cytosol)
   Genes: NZ_CP028918_1_1807571_1806372 or NZ_CP028918_1_2268821_2267562 or NZ_CP028918_1_2647274_2648494

37. 3-oxoacyl-[acyl-carrier-protein] reductase (n-C12:1), EC 1.1.1.100
   H+ + NADPH + 3-oxo-cis-dodec-5-enoyl-[acyl-carrier protein] ⇌ NADP + (R)-3-hydroxy-cis-dodec-5-enoyl-[acyl-carrier protein]  (cytosol)
   Genes: NZ_CP028918_1_2271131_2270397

38. 3-hydroxyacyl-[acyl-carrier-protein] dehydratase (n-C12:1), EC 4.2.1.59, 4.2.1.58, 4.2.1.60, 4.2.1.61
   (R)-3-hydroxy-cis-dodec-5-enoyl-[acyl-carrier protein] → H2O + trans-3-cis-5-dodecenoyl-[acyl-carrier protein]  (cytosol)
   Genes: NZ_CP028918_1_2645518_2646021

39. enoyl-[acyl-carrier-protein] reductase (NADH) (n-C12:1), EC 1.3.1.9
   H+ + NADH + trans-3-cis-5-dodecenoyl-[acyl-carrier protein] ⇌ NAD + cis-dodec-5-enoyl-[acyl-carrier protein]  (cytosol)
   Genes: NZ_CP028918_1_1545898_1545125 or NZ_CP028918_1_2648561_2649319

40. 3-oxoacyl-[acyl-carrier-protein] synthase (n-C14:1), EC 2.3.1.179, 2.3.1.41
   H+ + Malonyl-acyl-carrierprotein- + cis-dodec-5-enoyl-[acyl-carrier protein] → CO2 + ACP + 3-oxo-cis-myristol-7-eoyl-[acyl-carrier protein]  (cytosol)
   Genes: NZ_CP028918_1_1807571_1806372 or NZ_CP028918_1_2268821_2267562 or NZ_CP028918_1_2647274_2648494

41. 3-oxoacyl-[acyl-carrier-protein] reductase (n-C14:1), EC 1.1.1.100
   H+ + NADPH + 3-oxo-cis-myristol-7-eoyl-[acyl-carrier protein] ⇌ NADP + (R)-3-hydroxy-cis-myristol-7-eoyl-[acyl-carrier protein]  (cytosol)
   Genes: NZ_CP028918_1_2271131_2270397

42. 3-hydroxyacyl-[acyl-carrier-protein] dehydratase (n-C14:1), EC 4.2.1.59, 4.2.1.58, 4.2.1.60, 4.2.1.61
   (R)-3-hydroxy-cis-myristol-7-eoyl-[acyl-carrier protein] → H2O + trans-3-cis-7-myristoleoyl-[acyl-carrier protein]  (cytosol)
   Genes: NZ_CP028918_1_2645518_2646021

43. enoyl-[acyl-carrier-protein] reductase (NADH) (n-C14:1), EC 1.3.1.9
   H+ + NADH + trans-3-cis-7-myristoleoyl-[acyl-carrier protein] ⇌ NAD + Tetradecenoyl-ACP  (cytosol)
   Genes: NZ_CP028918_1_1545898_1545125 or NZ_CP028918_1_2648561_2649319

44. 3-oxoacyl-[acyl-carrier-protein] synthase (n-C16:1), EC 2.3.1.179, 2.3.1.41
   H+ + Malonyl-acyl-carrierprotein- + Tetradecenoyl-ACP → CO2 + ACP + 3-oxo-cis-palm-9-eoyl-[acyl-carrier protein]  (cytosol)
   Genes: NZ_CP028918_1_1807571_1806372 or NZ_CP028918_1_2268821_2267562 or NZ_CP028918_1_2647274_2648494

45. 3-oxoacyl-[acyl-carrier-protein] reductase (n-C16:1), EC 1.1.1.100
   H+ + NADPH + 3-oxo-cis-palm-9-eoyl-[acyl-carrier protein] ⇌ NADP + (R)-3-hydroxy-cis-palm-9-eoyl-[acyl-carrier protein]  (cytosol)
   Genes: NZ_CP028918_1_2271131_2270397

46. 3-hydroxyacyl-[acyl-carrier-protein] dehydratase (n-C16:1), EC 4.2.1.59, 4.2.1.58, 4.2.1.60, 4.2.1.61
   (R)-3-hydroxy-cis-palm-9-eoyl-[acyl-carrier protein] → H2O + trans-3-cis-9-palmitoleoyl-[acyl-carrier protein]  (cytosol)
   Genes: NZ_CP028918_1_2645518_2646021

47. enoyl-[acyl-carrier-protein] reductase (NADH) (n-C16:1), EC 1.3.1.9
   H+ + NADH + trans-3-cis-9-palmitoleoyl-[acyl-carrier protein] ⇌ NAD + Hexadecenoyl-ACP  (cytosol)
   Genes: NZ_CP028918_1_1545898_1545125 or NZ_CP028918_1_2648561_2649319

48. 3-oxoacyl-[acyl-carrier-protein] synthase (n-C18:1), EC 2.3.1.179, 2.3.1.41
   H+ + Malonyl-acyl-carrierprotein- + Hexadecenoyl-ACP → CO2 + ACP + 3-oxo-cis-vacc-11-enoyl-[acyl-carrier protein]  (cytosol)
   Genes: NZ_CP028918_1_1807571_1806372 or NZ_CP028918_1_2268821_2267562 or NZ_CP028918_1_2647274_2648494

49. 3-oxoacyl-[acyl-carrier-protein] reductase (n-C18:1), EC 1.1.1.100
   H+ + NADPH + 3-oxo-cis-vacc-11-enoyl-[acyl-carrier protein] ⇌ NADP + (R)-3-hydroxy-cis-vacc-11-enoyl-[acyl-carrier protein]  (cytosol)
   Genes: NZ_CP028918_1_2271131_2270397

50. 3-hydroxyacyl-[acyl-carrier-protein] dehydratase (n-C18:1), EC 4.2.1.59, 4.2.1.58, 4.2.1.60, 4.2.1.61
   (R)-3-hydroxy-cis-vacc-11-enoyl-[acyl-carrier protein] → H2O + trans-3-cis-11-vacceoyl-[acyl-carrier protein]  (cytosol)
   Genes: NZ_CP028918_1_2645518_2646021

51. enoyl-[acyl-carrier-protein] reductase (NADH) (n-C18:1), EC 1.3.1.9
   H+ + NADH + trans-3-cis-11-vacceoyl-[acyl-carrier protein] ⇌ NAD + Octadecenoyl-ACP  (cytosol)
   Genes: NZ_CP028918_1_1545898_1545125 or NZ_CP028918_1_2648561_2649319

52. b-ketoacyl synthetase (Iso-C14:0), EC 2.3.1.179, 2.3.1.41
   12 H+ + 8 NADPH + 4 Malonyl-acyl-carrierprotein- + Iso-C6:0 ACP → 4 H2O + 4 CO2 + 8 NADP + 4 ACP + Iso-C14:0 ACP  (cytosol)
   Genes: NZ_CP028918_1_1807571_1806372 or NZ_CP028918_1_2268821_2267562 or NZ_CP028918_1_2647274_2648494

53. b-ketoacyl synthetase (Iso-C15:0), EC 2.3.1.179, 2.3.1.41
   12 H+ + 8 NADPH + 4 Malonyl-acyl-carrierprotein- + Iso-C7:0 ACP → 4 H2O + 4 CO2 + 8 NADP + 4 ACP + iso-C15:0 ACP  (cytosol)
   Genes: NZ_CP028918_1_1807571_1806372 or NZ_CP028918_1_2268821_2267562 or NZ_CP028918_1_2647274_2648494

54. b-ketoacyl synthetase (C15:0), EC 2.3.1.179, 2.3.1.41
   15 H+ + 10 NADPH + 5 Malonyl-acyl-carrierprotein- + Fatty Acid (n-C5:0 ACP) → 5 H2O + 5 CO2 + 10 NADP + 5 ACP + pentadecanoyl-ACP (n-C15:0ACP)  (cytosol)
   Genes: NZ_CP028918_1_1807571_1806372 or NZ_CP028918_1_2268821_2267562 or NZ_CP028918_1_2647274_2648494

55. b-ketoacyl synthetase (Iso-C16:0), EC 2.3.1.179, 2.3.1.41
   15 H+ + 10 NADPH + 5 Malonyl-acyl-carrierprotein- + Iso-C6:0 ACP → 5 H2O + 5 CO2 + 10 NADP + 5 ACP + Iso-C16:0 ACP  (cytosol)
   Genes: NZ_CP028918_1_1807571_1806372 or NZ_CP028918_1_2268821_2267562 or NZ_CP028918_1_2647274_2648494

56. b-ketoacyl synthetase (C17:0), EC 2.3.1.179, 2.3.1.41
   18 H+ + 12 NADPH + 6 Malonyl-acyl-carrierprotein- + Fatty Acid (n-C5:0 ACP) → 6 H2O + 6 CO2 + 12 NADP + 6 ACP + heptadecanoyl-ACP (n-C17:0ACP)  (cytosol)
   Genes: NZ_CP028918_1_1807571_1806372 or NZ_CP028918_1_2268821_2267562 or NZ_CP028918_1_2647274_2648494

57. MALONYL-ACPDECARBOX-RXN, EC 2.3.1.179, 2.3.1.41
   H+ + Malonyl-acyl-carrierprotein- → CO2 + Acetyl-ACP  (cytosol)
   Genes: NZ_CP028918_1_1807571_1806372 or NZ_CP028918_1_2268821_2267562 or NZ_CP028918_1_2647274_2648494

58. Acyl-[acyl-carrier-protein]:malonyl-[acyl-carrier-protein] C-acyltransferase (decarboxylating), EC 2.3.1.179, 2.3.1.41
   H+ + Malonyl-acyl-carrierprotein- + Acetyl-ACP → CO2 + Acetoacetyl-ACP + ACP  (cytosol)
   Genes: NZ_CP028918_1_1658668_1657700 or NZ_CP028918_1_1807571_1806372 or NZ_CP028918_1_2268821_2267562 or NZ_CP028918_1_2647274_2648494 or NZ_CP028918_1_2679812_2681389 or NZ_CP028918_1_485631_487130
   KEGG R04355; MetaNetX MNXR100912

Genes: NZ_CP028918_1_1103963_1102755, NZ_CP028918_1_1545898_1545125, NZ_CP028918_1_2648561_2649319, NZ_CP028918_1_2679812_2681389, NZ_CP028918_1_485631_487130, NZ_CP028918_1_2645518_2646021, NZ_CP028918_1_2271131_2270397, NZ_CP028918_1_1658668_1657700, NZ_CP028918_1_1807571_1806372, NZ_CP028918_1_2268821_2267562, NZ_CP028918_1_2647274_2648494